L-tyrosine biosynthesis in Dickeya fangzhongdai

Class: Amino-acid biosynthesis. Proteins placed by automatic annotation (unreviewed entries).

Sub-pathway: (4-hydroxyphenyl)pyruvate from prephenate (NAD(+) route)
Step 1 of 1: prephenate dehydrogenase (EC 1.3.1.12); chorismate mutase (EC 5.4.99.5). Genes: tyrA (CVE23_16985, A0A2K8QPR5)
  prephenate + NAD(+) = 3-(4-hydroxyphenyl)pyruvate + CO2 + NADH [RHEA:13869]
  chorismate = prephenate [RHEA:13897]
